Glycolysis in Flagellimonas hadalis

Class: Carbohydrate degradation. Proteins placed by automatic annotation (unreviewed entries).

Sub-pathway: D-glyceraldehyde 3-phosphate and glycerone phosphate from D-glucose
Step 2 of 4: glucose-6-phosphate isomerase (EC 5.3.1.9). Genes: pgi (FOT42_004970, A0A5N5IRG2)
  alpha-D-glucose 6-phosphate = beta-D-fructose 6-phosphate [RHEA:11816]
Step 3 of 4: 6-phosphofructokinase (EC 2.7.1.11). Genes: FOT42_017255 (A0A5N5IL48), pfkA (FOT42_000640, A0A5N5IXP4)
  beta-D-fructose 6-phosphate + ATP = beta-D-fructose 1,6-bisphosphate + ADP + H(+) [RHEA:16109]
Step 3 of 4: 6-phosphofructokinase (EC 2.7.1.11); diphosphate--fructose-6-phosphate 1-phosphotransferase (EC 2.7.1.90). Genes: pfkA (FOT42_007475, A0A5N5IW78)
  beta-D-fructose 6-phosphate + ATP = beta-D-fructose 1,6-bisphosphate + ADP + H(+) [RHEA:16109]
  beta-D-fructose 6-phosphate + diphosphate = beta-D-fructose 1,6-bisphosphate + phosphate + H(+) [RHEA:13613]
Step 4 of 4: fructose-bisphosphate aldolase (EC 4.1.2.13). Genes: fbaA (FOT42_012990, A0A5N5ISF1)
  beta-D-fructose 1,6-bisphosphate = D-glyceraldehyde 3-phosphate + dihydroxyacetone phosphate [RHEA:14729]

Sub-pathway: D-glyceraldehyde 3-phosphate from glycerone phosphate
Step 1 of 1: triose-phosphate isomerase (EC 5.3.1.1). Genes: tpiA (FOT42_010670, A0A5N5INP1)
  D-glyceraldehyde 3-phosphate = dihydroxyacetone phosphate [RHEA:18585]

Sub-pathway: pyruvate from D-glyceraldehyde 3-phosphate
Step 2 of 5: phosphoglycerate kinase (EC 2.7.2.3). Genes: pgk (FOT42_009610, A0A5N5IPA6)
  (2R)-3-phosphoglycerate + ATP = (2R)-3-phospho-glyceroyl phosphate + ADP [RHEA:14801]
Step 3 of 5: phosphoglycerate mutase (2,3-diphosphoglycerate-dependent) (EC 5.4.2.11); phosphoglycerate mutase (2,3-diphosphoglycerate-independent) (EC 5.4.2.12). Genes: gpmI (FOT42_013120, A0A5N5J1M5)
  (2R)-2-phosphoglycerate = (2R)-3-phosphoglycerate [RHEA:15901]
Step 4 of 5: phosphopyruvate hydratase (EC 4.2.1.11). Genes: eno (FOT42_014760, A0A5N5IND8)
  (2R)-2-phosphoglycerate = phosphoenolpyruvate + H2O [RHEA:10164]
Step 5 of 5: pyruvate kinase (EC 2.7.1.40). Genes: pyk (FOT42_004565, A0A5N5IR75)
  pyruvate + ATP = phosphoenolpyruvate + ADP + H(+) [RHEA:18157]
